phytochelatins biosynthesis

Organism: Prunus avium
Source: SweetcherryCyc enzyme list, placed on PMN pathways by enzyme name (computationally predicted pathway/genome database)

Reaction steps:
1. a phytochelatin + glutathione => a phytochelatin + glycine (EC 2.3.2.15; 2.3.2.15-RXN)
   enzyme: phytochelatin synthase, encoded by PAV_SC0000212.1_G1210.1.MK, PAV_CO4008167.1_G010.1.MK, PAV_CO4021729.1_G010.1.BR, PAV_SC0000583.1_G1090.1.MK, PAV_SC0003460.1_G020.1.MK

Genes (5): PAV_SC0000212.1_G1210.1.MK, PAV_CO4008167.1_G010.1.MK, PAV_CO4021729.1_G010.1.BR, PAV_SC0000583.1_G1090.1.MK, PAV_SC0003460.1_G020.1.MK

Identifier: PWY-6745
Synonyms: biosynthesis of heavy metal-binding ligands
Pathway class: Detoxification
Evidence in the reference record: computational

Summary (from the reference record of this pathway):
Phytochelatins are oligomers of glutathione that function as metal chelators and are vital for heavy metal detoxification by organisms [PMID 19224399]. They are widely distributed among living organisms including fungi, algae, nematodes and higher plants. Phytochelatins are formed by the action of the enzyme phytochelatin synthase [PMID 21369921]. The enzyme mechanism has been studied in detail and it appears that the substrate is glutathione molecules with blocked thiol groups. Increase in the amount of heavy metals leads to glutathione being blocked, which in turn results in increased phytochelatin synthase activity in the cells [PMID 19067014, 19017114]. In higher plants the phytochelatins are transported to the vacuoles for the sequestering of metal ions away from proteins in the cytosol.
